One subsystem of EMBL GEMs Rhizobium rubi NBRC 13261, a genome-scale metabolic model of Rhizobium rubi NBRC 13261: 21 reactions and 22 genes.
The model file names no subsystems; reactions are grouped by the subsystem or pathway that their identifiers have in BiGG, VMH, KEGG or MetaCyc, so a group may be only a fragment of its pathway.

reaction | equation | compartment | EC | gene rule | PMID
Adenylosuccinate synthase | L-Aspartate + GTP + IMP => N6-(1,2-Dicarboxyethyl)-AMP + GDP + 2 H+ + Phosphate | cytosol | 6.3.4.4 | WP_045228523.1 | -
Adenylsuccinate lyase | N6-(1,2-Dicarboxyethyl)-AMP <=> AMP + Fumarate | cytosol | 4.3.2.2 | WP_045230305.1 | -
Adenylosuccinate lyase | (S)-2-[5-Amino-1-(5-phospho-D-ribosyl)imidazole-4-carboxamido]succinate <=> 5-Amino-1-(5-Phospho-D-ribosyl)imidazole-4-carboxamide + Fumarate | cytosol | 4.3.2.2 | WP_045230305.1 | -
Phosphoribosylaminoimidazolecarboxamide formyltransferase | 10-Formyltetrahydrofolate + 5-Amino-1-(5-Phospho-D-ribosyl)imidazole-4-carboxamide <=> 5-Formamido-1-(5-phospho-D-ribosyl)imidazole-4-carboxamide + 5,6,7,8-Tetrahydrofolate | cytosol | 2.1.2.3 | WP_045231093.1 | -
IMP cyclohydrolase | H2O + IMP <=> 5-Formamido-1-(5-phospho-D-ribosyl)imidazole-4-carboxamide | cytosol | 3.5.4.10 | WP_045231093.1 | -
Phosphoribosylglycinamide formyltransferase | 10-Formyltetrahydrofolate + N1-(5-Phospho-D-ribosyl)glycinamide <=> N2-Formyl-N1-(5-phospho-D-ribosyl)glycinamide + H+ + 5,6,7,8-Tetrahydrofolate | cytosol | 2.1.2.2 | WP_045231866.1 | -
Phosphoribosylformylglycinamidine synthase | ATP + N2-Formyl-N1-(5-phospho-D-ribosyl)glycinamide + L-Glutamine + H2O => ADP + 2-(Formamido)-N1-(5-phospho-D-ribosyl)acetamidine + L-Glutamate + H+ + Phosphate | cytosol | 6.3.5.3 | WP_045230299.1 or WP_045230302.1 | -
Phosphoribosylaminoimidazole synthase | ATP + 2-(Formamido)-N1-(5-phospho-D-ribosyl)acetamidine => ADP + 5-amino-1-(5-phospho-D-ribosyl)imidazole + 2 H+ + Phosphate | cytosol | 6.3.3.1 | WP_045231915.1 | -
Aspartate carbamoyltransferase | L-Aspartate + Carbamoyl phosphate => N-Carbamoyl-L-aspartate + H+ + Phosphate | cytosol | 2.1.3.2 | WP_045230660.1 | -
Dihydroorotase | (S)-Dihydroorotate + H2O <=> N-Carbamoyl-L-aspartate + H+ | cytosol | 3.5.2.3 | WP_045229965.1 or WP_045230661.1 | -
CTP synthase (glutamine) | ATP + L-Glutamine + H2O + UTP => ADP + CTP + L-Glutamate + 2 H+ + Phosphate | cytosol | 6.3.4.2 | WP_045230555.1 | -
Dihydoorotic acid dehydrogenase  irreversible | (S)-Dihydroorotate + O2 => Hydrogen peroxide + Orotate | cytosol | 1.3.99.11 | WP_045229879.1 | -
Orotate phosphoribosyltransferase | Orotidine 5'-phosphate + Diphosphate <=> Orotate + 5-Phospho-alpha-D-ribose 1-diphosphate | cytosol | 2.4.2.10 | WP_045230004.1 | -
Glutamine phosphoribosyldiphosphate amidotransferase | L-Glutamine + H2O + 5-Phospho-alpha-D-ribose 1-diphosphate => L-Glutamate + Diphosphate + 5-Phospho-beta-D-ribosylamine | cytosol | 2.4.2.14 | WP_045231817.1 | -
Phosphoribosylglycinamide synthase | ATP + Glycine + 5-Phospho-beta-D-ribosylamine <=> ADP + N1-(5-Phospho-D-ribosyl)glycinamide + H+ + Phosphate | cytosol | 6.3.4.13 | WP_045231410.1 or WP_045231915.1 | -
IMP dehydrogenase | H2O + IMP + NAD+ => H+ + NADH + Xanthosine 5'-phosphate | cytosol | 1.1.1.205 | WP_045229760.1 | -
GMP synthase | ATP + Ammonium + Xanthosine 5'-phosphate => AMP + GMP + 2 H+ + Diphosphate | cytosol | 6.3.5.2 | WP_045230018.1 or WP_045230871.1 | -
Guanylate kinase  GMPdATP | DATP + GMP <=> DADP + GDP | cytosol | 2.7.4.8 | WP_045231836.1 | -
GMP synthase | ATP + L-Glutamine + H2O + Xanthosine 5'-phosphate => AMP + L-Glutamate + GMP + 2 H+ + Diphosphate | cytosol | 6.3.5.2 | WP_045230018.1 or WP_045230871.1 | -
Orotidine-5'-phosphate decarboxylase | H+ + Orotidine 5'-phosphate => CO2 + UMP | cytosol | 4.1.1.23 | WP_045229990.1 | -
Phosphoribosylaminoimidazolesuccinocarboxamide synthase | 5-amino-1-(5-phospho-D-ribosyl)imidazole-4-carboxylate + L-Aspartate + ATP => (S)-2-[5-Amino-1-(5-phospho-D-ribosyl)imidazole-4-carboxamido]succinate + ADP + H+ + Phosphate | cytosol | 6.3.2.6 | WP_045230303.1 or WP_045230926.1 | -

Subsystem: Purine and Pyrimidine Biosynthesis